A KEGG organism pathway
Organism: Cryptococcus deuterogattii (Eukaryotes > Fungi > Basidiomycetes > Tremellomycetes)
Projected from a reference pathway through KEGG orthologs, so not all of it need apply to this organism.

## Reactions
- (Gal)1 (GlcNAc)2 (S)1 => (Gal)1 (GlcNAc)1 (S)1. G13074 + H2O <=> G01391 + N-Acetyl-D-glucosamine (R07809, EC 3.2.1.52). Catalysed by hexosaminidase: CNBG_1911.
- (Gal)1 (GlcNAc)2 (S)2 => (Gal)1 (GlcNAc)1 (S)1. G13073 + H2O <=> G01391 + N-Acetyl-D-glucosamine 6-sulfate (R07810, EC 3.2.1.52). Catalysed by hexosaminidase: CNBG_1911.

The pathway described above: Glycosaminoglycan degradation - Cryptococcus deuterogattii
KEGG pathway cdeu00531
Class: Metabolism > Glycan biosynthesis and metabolism
